Methionine and cysteine metabolism in Clostridium amazonitimonense MGYG HGUT 01477
Subsystem of AGORA2 Clostridium amazonitimonense MGYG HGUT 01477, a genome-scale metabolic model of Clostridium amazonitimonense MGYG HGUT 01477, version 2.01. It holds 12 reactions and 17 genes.

1. Adenosylhomocysteinase (AHC), EC 3.3.1.1
   S-Adenosyl-L-homocysteine + H2O <=> Adenosine + L-homocysteine  (cytosol)
   Genes: TV46_RS04115 or TV46_RS13735

2. 5-MethyltetrahydrofolateL-homocysteine S-methyltransferase (METSr), EC 2.1.1.13
   5-Methyltetrahydrofolate + L-homocysteine <=> H+ + L-methionine + 5,6,7,8-Tetrahydrofolate  (cytosol)
   Genes: (TV46_RS11435 or TV46_RS02040) or TV46_RS11440

3. Methionine Adenosyltransferase (METAT), EC 2.5.1.6
   ATP + H2O + L-methionine => S-Adenosyl-L-methionine + phosphate + Diphosphate  (cytosol)
   Genes: TV46_RS05235

4. L-methionine-S-oxide reductase, reversible (METSOXR1r), EC 1.8.4.13, 1.8.4.14
   L-Methionine Sulfoxide + Reduced thioredoxin <=> H2O + L-methionine + Oxidized thioredoxin  (cytosol)
   Genes: TV46_RS02970 or TV46_RS11050

5. cysteine synthase (Thiosulfate) (CYSS3r), EC 2.5.1.47
   O-Acetyl-L-serine + Reduced thioredoxin + thiosulfate(2-) <=> Acetate + L-cysteine + H+ + Sulfite + Oxidized thioredoxin  (cytosol)
   Genes: TV46_RS10500

6. Cysteine Desulfhydrase (CYSDS), EC 4.4.1.1
   L-cysteine + H2O => Hydrogen sulfide + Ammonium + Pyruvate  (cytosol)
   Genes: TV46_RS16015 or TV46_RS05420

7. cysteine synthase (CYSS), EC 2.5.1.47
   O-Acetyl-L-serine + Hydrogen sulfide => Acetate + L-cysteine + H+  (cytosol)
   Genes: TV46_RS10500

8. S-adenosylhomocysteine nucleosidase reversible (AHCYSNS_r), EC 3.2.2.9
   S-Adenosyl-L-homocysteine + H2O <=> Adenine + S-Ribosyl-L-homocysteine  (cytosol)
   Genes: (TV46_RS03810 or TV46_RS14840) and (TV46_RS14840 or TV46_RS03810)

9. cystathionine b-lyase (CYSTL), EC 4.4.1.8
   L-cystathionine + H2O => L-homocysteine + Ammonium + Pyruvate  (cytosol)
   Genes: TV46_RS16015 or TV46_RS05420

10. homoserine O-succinyltransferase (HSST), EC 2.3.1.46
   L-homoserine + Succinyl-CoA => CoA + O-Succinyl-L-homoserine  (cytosol)
   Genes: TV46_RS11425

11. Serine acetyltransferase (EC 2.3.1.30) (SERATi)
   Acetyl-CoA + L-serine => O-Acetyl-L-serine + CoA  (cytosol)
   Genes: TV46_RS10495

12. L-Serine Ammonia-Lyase Ec:4.3.1.17 (r0060)
   L-serine => Ammonium + Pyruvate  (cytosol)
   Genes: TV46_RS10540 and TV46_RS10535